Gut microbiome atlas model msp_1978: Lysine degradation
Organism: unclassified Bacteroidales (metagenomic species pangenome msp_1978)
4 reactions.
The model file names no subsystems; reactions are grouped by the subsystem or pathway that their identifiers have in BiGG, VMH, KEGG or MetaCyc, so a group may be only a fragment of its pathway.

1. D-2,6-Diaminohexanoic acid 5,6-aminomutase, EC 5.4.3.4
   D-Lysine <-> 2,5-Diaminohexanoate  (cytosol)

2. 5,10-Methylenetetrahydrofolate:glycine hydroxymethyltransferase, EC 2.1.2.1, 4.1.2.-
   Glycine + 4-Trimethylammoniobutanal <-> 3-Hydroxy-N6,N6,N6-trimethyl-L-lysine  (cytosol)

3. GTP:5-hydroxy-L-lysine O-phosphotransferase, EC 2.7.1.81
   GTP + 5-Hydroxylysine -> GDP + 5-Phosphonooxy-L-lysine  (cytosol)

4. D-Lysine:2-oxocarboxylate aminotransferase, EC 2.6.1.21
   D-Lysine + 2-Oxo acid <-> H+ + 2-Oxo-6-aminocaproate + D-Amino acid  (cytosol)